Fatty acid biosynthesis (even-chain) in Homo sapiens
Subsystem of ecHumanGEM (ecModels, model), a genome-scale metabolic model of Homo sapiens. It holds 47 reactions and 5 genes.

1. (arm)
   acetyl-[ACP] + H+ + malonyl-[ACP] => pmet_HMR_2152  (cytosol)
   Genes: OXSM or FASN

2. (No1)
   pmet_HMR_2152 + 5.0413e-07 prot_Q9NWU1 => [ACP] + acetoacetyl-[ACP] + CO2  (cytosol)
   Genes: OXSM

3. (No1)
   acetoacetyl-[ACP] + H+ + NADPH + 3.8052e-06 prot_P49327 => (R)-3-hydroxybutanoyl-[ACP] + NADP+  (cytosol)
   Genes: FASN

4. (No1)
   (R)-3-hydroxybutanoyl-[ACP] + 6.6138e-11 prot_P49327 => but-2-enoyl-[ACP] + H2O  (cytosol)
   Genes: FASN

5. (arm)
   but-2-enoyl-[ACP] + H+ + NADPH => pmet_HMR_2155  (cytosol)
   Genes: PECR or MECR or FASN

6. (No1)
   0.0016244 prot_Q9BY49 + pmet_HMR_2155 => butyryl-[ACP] + NADP+  (cytosol)
   Genes: PECR

7. (arm)
   butyryl-[ACP] + H+ + malonyl-[ACP] => pmet_HMR_2156  (cytosol)
   Genes: OXSM or FASN

8. (No1)
   5.0413e-07 prot_Q9NWU1 + pmet_HMR_2156 => [ACP] + 3-oxohexanoyl-[ACP] + CO2  (cytosol)
   Genes: OXSM

9. (No1)
   3-oxohexanoyl-[ACP] + H+ + NADPH + 3.8052e-06 prot_P49327 => D-3-hydroxyhexanoyl-[ACP] + NADP+  (cytosol)
   Genes: FASN

10. (No1)
   D-3-hydroxyhexanoyl-[ACP] + 6.6138e-11 prot_P49327 => (2E)-hexenoyl-[ACP] + H2O  (cytosol)
   Genes: FASN

11. (No1)
   (2E)-hexenoyl-[ACP] + H+ + NADPH + 3.8052e-06 prot_P49327 => hexanoyl-[ACP] + NADP+  (cytosol)
   Genes: FASN

12. (arm)
   H+ + hexanoyl-[ACP] + malonyl-[ACP] => pmet_HMR_2160  (cytosol)
   Genes: OXSM or FASN

13. (No1)
   5.0413e-07 prot_Q9NWU1 + pmet_HMR_2160 => [ACP] + 3-oxooctanoyl-[ACP] + CO2  (cytosol)
   Genes: OXSM

14. (No1)
   3-oxooctanoyl-[ACP] + H+ + NADPH + 3.8052e-06 prot_P49327 => (R)-3-hydroxyoctanoyl-[ACP] + NADP+  (cytosol)
   Genes: FASN

15. (No1)
   (R)-3-hydroxyoctanoyl-[ACP] + 6.6138e-11 prot_P49327 => (2E)-octenoyl-[ACP] + H2O  (cytosol)
   Genes: FASN

16. (No1)
   (2E)-octenoyl-[ACP] + H+ + NADPH + 3.8052e-06 prot_P49327 => NADP+ + octanoyl-[ACP]  (cytosol)
   Genes: FASN

17. (arm)
   H+ + malonyl-[ACP] + octanoyl-[ACP] => pmet_HMR_2164  (cytosol)
   Genes: OXSM or FASN

18. (No1)
   5.0413e-07 prot_Q9NWU1 + pmet_HMR_2164 => [ACP] + 3-oxodecanoyl-[ACP] + CO2  (cytosol)
   Genes: OXSM

19. (No1)
   3-oxodecanoyl-[ACP] + H+ + NADPH + 3.8052e-06 prot_P49327 => (R)-3-hydroxydecanoyl-[ACP] + NADP+  (cytosol)
   Genes: FASN

20. (No1)
   (R)-3-hydroxydecanoyl-[ACP] + 6.6138e-11 prot_P49327 => (2E)-decenoyl-[ACP] + H2O  (cytosol)
   Genes: FASN

21. (No1)
   (2E)-decenoyl-[ACP] + H+ + NADPH + 3.8052e-06 prot_P49327 => decanoyl-[ACP] + NADP+  (cytosol)
   Genes: FASN

22. (arm)
   decanoyl-[ACP] + H+ + malonyl-[ACP] => pmet_HMR_2168  (cytosol)
   Genes: OXSM or FASN

23. (No1)
   5.0413e-07 prot_Q9NWU1 + pmet_HMR_2168 => [ACP] + 3-oxododecanoyl-[ACP] + CO2  (cytosol)
   Genes: OXSM

24. (No1)
   3-oxododecanoyl-[ACP] + H+ + NADPH + 3.8052e-06 prot_P49327 => D-3-hydroxydodecanoyl-[ACP] + NADP+  (cytosol)
   Genes: FASN

25. (No1)
   D-3-hydroxydodecanoyl-[ACP] + 6.6138e-11 prot_P49327 => (2E)-dodecenoyl-[ACP] + H2O  (cytosol)
   Genes: FASN

26. (No1)
   (2E)-dodecenoyl-[ACP] + H+ + NADPH + 3.8052e-06 prot_P49327 => dodecanoyl-[ACP] + NADP+  (cytosol)
   Genes: FASN

27. (arm)
   dodecanoyl-[ACP] + H+ + malonyl-[ACP] => pmet_HMR_2173  (cytosol)
   Genes: OXSM or FASN

28. (No1)
   5.0413e-07 prot_Q9NWU1 + pmet_HMR_2173 => [ACP] + 3-oxotetradecanoyl-[ACP] + CO2  (cytosol)
   Genes: OXSM

29. (No1)
   3-oxotetradecanoyl-[ACP] + H+ + NADPH + 3.8052e-06 prot_P49327 => HMA + NADP+  (cytosol)
   Genes: FASN

30. (No1)
   HMA + 6.6138e-11 prot_P49327 => (2E)-tetradecenoyl-[ACP] + H2O  (cytosol)
   Genes: FASN

31. (No1)
   (2E)-tetradecenoyl-[ACP] + H+ + NADPH + 3.8052e-06 prot_P49327 => NADP+ + tetradecanoyl-[ACP]  (cytosol)
   Genes: FASN

32. (arm)
   H+ + malonyl-[ACP] + tetradecanoyl-[ACP] => pmet_HMR_2178  (cytosol)
   Genes: OXSM or FASN

33. (No1)
   5.0413e-07 prot_Q9NWU1 + pmet_HMR_2178 => [ACP] + 3-oxohexadecanoyl-[ACP] + CO2  (cytosol)
   Genes: OXSM

34. (No1)
   3-oxohexadecanoyl-[ACP] + H+ + NADPH + 3.8052e-06 prot_P49327 => (R)-3-hydroxypalmitoyl-[ACP] + NADP+  (cytosol)
   Genes: FASN

35. (No1)
   (R)-3-hydroxypalmitoyl-[ACP] + 6.6138e-11 prot_P49327 => (2E)-hexadecenoyl-[ACP] + H2O  (cytosol)
   Genes: FASN

36. (No1)
   (2E)-hexadecenoyl-[ACP] + H+ + NADPH + 3.8052e-06 prot_P49327 => hexadecanoyl-[ACP] + NADP+  (cytosol)
   Genes: FASN

37. (No2)
   6.6138e-11 prot_P49327 + pmet_HMR_2178 => [ACP] + 3-oxohexadecanoyl-[ACP] + CO2  (cytosol)
   Genes: FASN

38. (No2)
   6.6138e-11 prot_P49327 + pmet_HMR_2173 => [ACP] + 3-oxotetradecanoyl-[ACP] + CO2  (cytosol)
   Genes: FASN

39. (No2)
   6.6138e-11 prot_P49327 + pmet_HMR_2168 => [ACP] + 3-oxododecanoyl-[ACP] + CO2  (cytosol)
   Genes: FASN

40. (No2)
   6.6138e-11 prot_P49327 + pmet_HMR_2164 => [ACP] + 3-oxodecanoyl-[ACP] + CO2  (cytosol)
   Genes: FASN

41. (No2)
   6.6138e-11 prot_P49327 + pmet_HMR_2160 => [ACP] + 3-oxooctanoyl-[ACP] + CO2  (cytosol)
   Genes: FASN

42. (No2)
   6.6138e-11 prot_P49327 + pmet_HMR_2156 => [ACP] + 3-oxohexanoyl-[ACP] + CO2  (cytosol)
   Genes: FASN

43. (No2)
   0.0016244 prot_Q9BV79 + pmet_HMR_2155 => butyryl-[ACP] + NADP+  (cytosol)
   Genes: MECR

44. (No3)
   3.8052e-06 prot_P49327 + pmet_HMR_2155 => butyryl-[ACP] + NADP+  (cytosol)
   Genes: FASN

45. (No2)
   pmet_HMR_2152 + 6.6138e-11 prot_P49327 => [ACP] + acetoacetyl-[ACP] + CO2  (cytosol)
   Genes: FASN

46. (No1)
   acetyl-CoA + ATP + HCO3- + 2.354e-05 prot_O00763 => ADP + H+ + malonyl-CoA + Pi  (cytosol)
   Genes: ACACB

47. (No1)
   acetyl-CoA [mitochondria] + ATP [mitochondria] + HCO3- [mitochondria] + 2.354e-05 prot_O00763 [cytosol] => ADP [mitochondria] + H+ [mitochondria] + malonyl-CoA [mitochondria] + Pi [mitochondria]
   Genes: ACACB